Cyanoamino acid metabolism in Paratractidigestivibacter faecalis
Subsystem of 2292441.3 (emmamglass/ProbioticsAndWomensHealth), a genome-scale metabolic model of Paratractidigestivibacter faecalis. It holds 3 reactions and 10 genes.
The model file names no subsystems; reactions are grouped by the subsystem or pathway that their identifiers have in BiGG, VMH, KEGG or MetaCyc, so a group may be only a fragment of its pathway.
Gene identifiers with a prefix, such as pft:JBW_04368, appear to be sequence matches in KEGG and can belong to other species.

- H2O + (R)-Prunasin <-> Mandelonitrile + ALPHA-D-GLUCOSE in the cytosol. (R)-Prunasin beta-D-glucohydrolase (EC 3.2.1.118), encoded by pft:JBW_04368 or ols:Olsu_1723 or ols:Olsu_1724 or now:GBF35_11770 or ols:Olsu_1725 or ols:Olsu_0060 or drc:G0Q07_01970 or erd:G7062_03740 or bka:AH68_10000 or fpa:FPR_09740.
- (R)-Prunasin + ALPHA-D-GLUCOSE <-> (R)-Amygdalin + H2O in the cytosol. amygdalin beta-glucosidase (EC 3.2.1.117), encoded by pft:JBW_04368 or ols:Olsu_1723 or ols:Olsu_1724 or now:GBF35_11770 or ols:Olsu_1725 or ols:Olsu_0060 or drc:G0Q07_01970 or erd:G7062_03740 or bka:AH68_10000 or fpa:FPR_09740.
- UDP-glucose + (R)-Prunasin <-> UDP + (R)-Amygdalin in the cytosol. rxn40387_c, no gene assigned.